Fatty acid degradation - Chryseobacterium gallinarum
KEGG pathway cgn00071
Organism: Chryseobacterium gallinarum (Prokaryotes > Bacteria > Bacteroidota > Chryseobacterium)
Derived from the reference map by orthology, which does not show that the pathway is active here.
Class: Metabolism > Lipid metabolism

Reactions
- (S)-3-Hydroxyhexadecanoyl-CoA <=> 3-Oxopalmitoyl-CoA. (S)-3-Hydroxyhexadecanoyl-CoA + NAD+ <=> 3-Oxopalmitoyl-CoA + NADH + H+ (R04737, EC 1.1.1.35). Catalysed by 3-hydroxyacyl-CoA dehydrogenase: OK18_18085.
- 3-Oxopalmitoyl-CoA <=> Tetradecanoyl-CoA + Acetyl-CoA. Tetradecanoyl-CoA + Acetyl-CoA <=> CoA + 3-Oxopalmitoyl-CoA (R03991, EC 2.3.1.16). Catalysed by acetyl-CoA acyltransferase: OK18_18095.
- (S)-3-Hydroxytetradecanoyl-CoA <=> 3-Oxotetradecanoyl-CoA. (S)-3-Hydroxytetradecanoyl-CoA + NAD+ <=> 3-Oxotetradecanoyl-CoA + NADH (R04739, EC 1.1.1.35). Catalysed by 3-hydroxyacyl-CoA dehydrogenase: OK18_18085.
- 3-Oxotetradecanoyl-CoA <=> Lauroyl-CoA + Acetyl-CoA. Lauroyl-CoA + Acetyl-CoA <=> CoA + 3-Oxotetradecanoyl-CoA (R03858, EC 2.3.1.16). Catalysed by acetyl-CoA acyltransferase: OK18_18095.
- (S)-3-Hydroxydodecanoyl-CoA <=> 3-Oxododecanoyl-CoA. (S)-3-Hydroxydodecanoyl-CoA + NAD+ <=> 3-Oxododecanoyl-CoA + NADH + H+ (R04741, EC 1.1.1.35). Catalysed by 3-hydroxyacyl-CoA dehydrogenase: OK18_18085.
- 3-Oxododecanoyl-CoA <=> Decanoyl-CoA + Acetyl-CoA. Decanoyl-CoA + Acetyl-CoA <=> CoA + 3-Oxododecanoyl-CoA (R04742, EC 2.3.1.16). Catalysed by acetyl-CoA acyltransferase: OK18_18095.
- (S)-Hydroxydecanoyl-CoA <=> 3-Oxodecanoyl-CoA. (S)-Hydroxydecanoyl-CoA + NAD+ <=> 3-Oxodecanoyl-CoA + NADH + H+ (R04743, EC 1.1.1.35). Catalysed by 3-hydroxyacyl-CoA dehydrogenase: OK18_18085.
- 3-Oxodecanoyl-CoA <=> Octanoyl-CoA + Acetyl-CoA. Octanoyl-CoA + Acetyl-CoA <=> CoA + 3-Oxodecanoyl-CoA (R03778, EC 2.3.1.16). Catalysed by acetyl-CoA acyltransferase: OK18_18095.
- (S)-3-Hydroxyoctanoyl-CoA <=> 3-Oxooctanoyl-CoA. (S)-3-Hydroxyoctanoyl-CoA + NAD+ <=> 3-Oxooctanoyl-CoA + NADH + H+ (R04745, EC 1.1.1.35). Catalysed by 3-hydroxyacyl-CoA dehydrogenase: OK18_18085.
- 3-Oxooctanoyl-CoA <=> Hexanoyl-CoA + Acetyl-CoA. Hexanoyl-CoA + Acetyl-CoA <=> CoA + 3-Oxooctanoyl-CoA (R04747, EC 2.3.1.16). Catalysed by acetyl-CoA acyltransferase: OK18_18095.
- (S)-Hydroxyhexanoyl-CoA <=> 3-Oxohexanoyl-CoA. (S)-Hydroxyhexanoyl-CoA + NAD+ <=> 3-Oxohexanoyl-CoA + NADH + H+ (R04748, EC 1.1.1.35). Catalysed by 3-hydroxyacyl-CoA dehydrogenase: OK18_18085.
- 3-Oxohexanoyl-CoA <=> Butanoyl-CoA + Acetyl-CoA. Acetyl-CoA + Butanoyl-CoA <=> CoA + 3-Oxohexanoyl-CoA (R01177, EC 2.3.1.16, 2.3.1.9). Catalysed by acetyl-CoA C-acetyltransferase: OK18_08980, OK18_18535; acetyl-CoA acyltransferase: OK18_18095.
- (S)-3-Hydroxybutanoyl-CoA <=> Acetoacetyl-CoA. (S)-3-Hydroxybutanoyl-CoA + NAD+ <=> Acetoacetyl-CoA + NADH + H+ (R01975, EC 1.1.1.35). Catalysed by 3-hydroxyacyl-CoA dehydrogenase: OK18_18085.
- Acetoacetyl-CoA <=> Acetyl-CoA. 2 Acetyl-CoA <=> CoA + Acetoacetyl-CoA (R00238, EC 2.3.1.16, 2.3.1.9). Catalysed by acetyl-CoA C-acetyltransferase: OK18_08980, OK18_18535; acetyl-CoA acyltransferase: OK18_18095.
- Hexadecanoic acid <=> Palmitoyl-CoA. ATP + Hexadecanoic acid + CoA <=> AMP + Palmitoyl-CoA + Diphosphate (R01280, EC 6.2.1.3). Catalysed by long-chain-fatty-acid---CoA ligase: OK18_01320, OK18_14175.
- Glutaryl-CoA => Crotonoyl-CoA. Glutaryl-CoA + FAD <=> FADH2 + Crotonoyl-CoA + CO2 (R02487, EC 1.3.8.6). Catalysed by glutaryl-CoA dehydrogenase: OK18_06630, OK18_16700.
- Aldehyde <=> Fatty acid. Aldehyde + NAD+ + H2O <=> Fatty acid + NADH + H+ (R00631, EC 1.2.1.3). Catalysed by aldehyde dehydrogenase (NAD+): OK18_17400, OK18_18765, OK18_20455.

Modules complete in this genome
- beta-Oxidation, acyl-CoA synthesis (M00086)
